L-threonine biosynthesis in Notoacmeibacter marinus

Class: Amino-acid biosynthesis. Proteins placed by automatic annotation (unreviewed entries).

Sub-pathway: L-threonine from L-aspartate
Step 1 of 5: aspartate kinase (EC 2.7.2.4). Genes: B7H23_07540 (A0A231V4M9)
  L-aspartate + ATP = 4-phospho-L-aspartate + ADP [RHEA:23776]
Step 2 of 5: aspartate-semialdehyde dehydrogenase (EC 1.2.1.11). Genes: asd (B7H23_05055, A0A231V2B0)
  L-aspartate 4-semialdehyde + phosphate + NADP(+) = 4-phospho-L-aspartate + NADPH + H(+) [RHEA:24284]
Step 4 of 5: homoserine kinase (EC 2.7.1.39). Genes: thrB (B7H23_15465, A0A231UUJ0)
  L-homoserine + ATP = O-phospho-L-homoserine + ADP + H(+) [RHEA:13985]
Step 5 of 5: threonine synthase (EC 4.2.3.1). Genes: B7H23_15425 (A0A231UUS6)
  O-phospho-L-homoserine + H2O = L-threonine + phosphate [RHEA:10840]

Not placed at a step:
Other members. Genes: B7H23_08475 (A0A231UYA3)
